One subsystem of EMBL GEMs Williamsia herbipolensis ARP1, a genome-scale metabolic model of Williamsia herbipolensis ARP1: 103 reactions and 43 genes.
The model file names no subsystems; reactions are grouped by the subsystem or pathway that their identifiers have in BiGG, VMH, KEGG or MetaCyc, so a group may be only a fragment of its pathway.

reaction | equation | compartment | EC | gene rule | PMID
3-oxoacyl-[acyl-carrier-protein] reductase (n-C4:0) | Acetoacetyl-ACP + H+ + Nicotinamide adenine dinucleotide phosphate - reduced <=> (3R)-3-Hydroxyacyl-[acyl-carrier protein] + Nicotinamide adenine dinucleotide phosphate | cytosol | 1.1.1.100 | WP_045821984.1 or WP_045822763.1 or WP_045824320.1 | -
3-hydroxyacyl-[acyl-carrier-protein] dehydratase (n-C4:0) | (3R)-3-Hydroxyacyl-[acyl-carrier protein] => But-2-enoyl-[acyl-carrier protein] + H2O | cytosol | 4.2.1.58 | - | -
Enoyl-[acyl-carrier-protein] reductase (NADH) (n-C4:0) | But-2-enoyl-[acyl-carrier protein] + H+ + Nicotinamide adenine dinucleotide - reduced => Butyryl-ACP (n-C4:0ACP) + Nicotinamide adenine dinucleotide | cytosol | 2.3.1.- | WP_045824390.1 | -
3-oxoacyl-[acyl-carrier-protein] synthase (n-C6:0) | Butyryl-ACP (n-C4:0ACP) + H+ + Malonyl-[acyl-carrier protein] => 3-Oxohexanoyl-[acyl-carrier protein] + Acyl carrier protein + CO2 | cytosol | 2.3.1.86 | WP_045824367.1 | -
3-oxoacyl-[acyl-carrier-protein] reductase (n-C6:0) | 3-Oxohexanoyl-[acyl-carrier protein] + H+ + Nicotinamide adenine dinucleotide phosphate - reduced <=> (R)-3-Hydroxyhexanoyl-[acyl-carrier protein] + Nicotinamide adenine dinucleotide phosphate | cytosol | 2.3.1.86 | WP_045821984.1 or WP_045822763.1 or WP_045824320.1 | -
3-hydroxyacyl-[acyl-carrier-protein] dehydratase (n-C6:0) | (R)-3-Hydroxyhexanoyl-[acyl-carrier protein] => H2O + Trans-Hex-2-enoyl-[acyl-carrier protein] | cytosol | 4.2.1.59 | - | -
Enoyl-[acyl-carrier-protein] reductase (NADH) (n-C6:0) | H+ + Nicotinamide adenine dinucleotide - reduced + Trans-Hex-2-enoyl-[acyl-carrier protein] => Hexanoyl-ACP (n-C6:0ACP) + Nicotinamide adenine dinucleotide | cytosol | 2.3.1.- | WP_045824390.1 | -
3-oxoacyl-[acyl-carrier-protein] synthase (n-C8:0) | H+ + Hexanoyl-ACP (n-C6:0ACP) + Malonyl-[acyl-carrier protein] => 3-Oxooctanoyl-[acyl-carrier protein] + Acyl carrier protein + CO2 | cytosol | 2.3.1.86 | WP_045824367.1 | -
3-oxoacyl-[acyl-carrier-protein] reductase (n-C8:0) | 3-Oxooctanoyl-[acyl-carrier protein] + H+ + Nicotinamide adenine dinucleotide phosphate - reduced <=> (R)-3-Hydroxyoctanoyl-[acyl-carrier protein] + Nicotinamide adenine dinucleotide phosphate | cytosol | 2.3.1.86 | WP_045821984.1 or WP_045822763.1 or WP_045824320.1 | -
3-hydroxyacyl-[acyl-carrier-protein] dehydratase (n-C8:0) | (R)-3-Hydroxyoctanoyl-[acyl-carrier protein] => H2O + Trans-Oct-2-enoyl-[acyl-carrier protein] | cytosol | 4.2.1.59 | - | -
Enoyl-[acyl-carrier-protein] reductase (NADH) (n-C8:0) | H+ + Nicotinamide adenine dinucleotide - reduced + Trans-Oct-2-enoyl-[acyl-carrier protein] => Nicotinamide adenine dinucleotide + Octanoyl-ACP (n-C8:0ACP) | cytosol | 2.3.1.- | WP_045824390.1 | -
3-oxoacyl-[acyl-carrier-protein] synthase (n-C10:0) | H+ + Malonyl-[acyl-carrier protein] + Octanoyl-ACP (n-C8:0ACP) => 3-Oxodecanoyl-[acyl-carrier protein] + Acyl carrier protein + CO2 | cytosol | 2.3.1.86 | WP_045824367.1 | -
3-oxoacyl-[acyl-carrier-protein] reductase (n-C10:0) | 3-Oxodecanoyl-[acyl-carrier protein] + H+ + Nicotinamide adenine dinucleotide phosphate - reduced <=> (R)-3-Hydroxydecanoyl-[acyl-carrier protein] + Nicotinamide adenine dinucleotide phosphate | cytosol | 2.3.1.86 | WP_045821984.1 or WP_045822763.1 or WP_045824320.1 | -
3-hydroxyacyl-[acyl-carrier-protein] dehydratase (n-C10:0) | (R)-3-Hydroxydecanoyl-[acyl-carrier protein] => H2O + Trans-Dec-2-enoyl-[acyl-carrier protein] | cytosol | 4.2.1.59 | - | -
Enoyl-[acyl-carrier-protein] reductase (NADH) (n-C10:0) | H+ + Nicotinamide adenine dinucleotide - reduced + Trans-Dec-2-enoyl-[acyl-carrier protein] => Decanoyl-ACP (n-C10:0ACP) + Nicotinamide adenine dinucleotide | cytosol | 2.3.1.- | WP_045824390.1 | -
3-oxoacyl-[acyl-carrier-protein] synthase (n-C12:0) | Decanoyl-ACP (n-C10:0ACP) + H+ + Malonyl-[acyl-carrier protein] => 3-Oxododecanoyl-[acyl-carrier protein] + Acyl carrier protein + CO2 | cytosol | 2.3.1.86 | WP_045824367.1 | -
3-oxoacyl-[acyl-carrier-protein] reductase (n-C12:0) | 3-Oxododecanoyl-[acyl-carrier protein] + H+ + Nicotinamide adenine dinucleotide phosphate - reduced <=> (R)-3-Hydroxydodecanoyl-[acyl-carrier protein] + Nicotinamide adenine dinucleotide phosphate | cytosol | 2.3.1.86 | WP_045821984.1 or WP_045822763.1 or WP_045824320.1 | -
3-hydroxyacyl-[acyl-carrier-protein] dehydratase (n-C12:0) | (R)-3-Hydroxydodecanoyl-[acyl-carrier protein] => H2O + Trans-Dodec-2-enoyl-[acyl-carrier protein] | cytosol | 4.2.1.59 | - | -
Enoyl-[acyl-carrier-protein] reductase (NADH) (n-C12:0) | H+ + Nicotinamide adenine dinucleotide - reduced + Trans-Dodec-2-enoyl-[acyl-carrier protein] => Dodecanoyl-ACP (n-C12:0ACP) + Nicotinamide adenine dinucleotide | cytosol | 2.3.1.- | WP_045824390.1 | -
3-oxoacyl-[acyl-carrier-protein] synthase (n-C14:0) | Dodecanoyl-ACP (n-C12:0ACP) + H+ + Malonyl-[acyl-carrier protein] => 3-Oxotetradecanoyl-[acyl-carrier protein] + Acyl carrier protein + CO2 | cytosol | 2.3.1.86 | WP_045824367.1 | -
3-oxoacyl-[acyl-carrier-protein] reductase (n-C14:0) | 3-Oxotetradecanoyl-[acyl-carrier protein] + H+ + Nicotinamide adenine dinucleotide phosphate - reduced <=> (R)-3-Hydroxytetradecanoyl-[acyl-carrier protein] + Nicotinamide adenine dinucleotide phosphate | cytosol | 2.3.1.86 | WP_045821984.1 or WP_045822763.1 or WP_045824320.1 | -
3-hydroxyacyl-[acyl-carrier-protein] dehydratase (n-C14:0) | (R)-3-Hydroxytetradecanoyl-[acyl-carrier protein] => H2O + Trans-Tetradec-2-enoyl-[acyl-carrier protein] | cytosol | 4.2.1.59 | - | -
Enoyl-[acyl-carrier-protein] reductase (NADH) (n-C14:0) | H+ + Nicotinamide adenine dinucleotide - reduced + Trans-Tetradec-2-enoyl-[acyl-carrier protein] => Myristoyl-ACP (n-C14:0ACP) + Nicotinamide adenine dinucleotide | cytosol | 2.3.1.- | WP_045824390.1 | -
3-oxoacyl-[acyl-carrier-protein] synthase (n-C16:0) | H+ + Malonyl-[acyl-carrier protein] + Myristoyl-ACP (n-C14:0ACP) => 3-Oxohexadecanoyl-[acyl-carrier protein] + Acyl carrier protein + CO2 | cytosol | 2.3.1.86 | WP_045824367.1 | -
3-oxoacyl-[acyl-carrier-protein] reductase (n-C16:0) | 3-Oxohexadecanoyl-[acyl-carrier protein] + H+ + Nicotinamide adenine dinucleotide phosphate - reduced <=> R-3-hydroxypalmitoyl-[acyl-carrier protein] + Nicotinamide adenine dinucleotide phosphate | cytosol | 2.3.1.86 | WP_045821984.1 or WP_045822763.1 or WP_045824320.1 | -
3-hydroxyacyl-[acyl-carrier-protein] dehydratase (n-C16:0) | R-3-hydroxypalmitoyl-[acyl-carrier protein] => H2O + Trans-Hexadec-2-enoyl-[acyl-carrier protein] | cytosol | 4.2.1.59 | - | -
Enoyl-[acyl-carrier-protein] reductase (NADH) (n-C16:0) | H+ + Nicotinamide adenine dinucleotide - reduced + Trans-Hexadec-2-enoyl-[acyl-carrier protein] => Nicotinamide adenine dinucleotide + Palmitoyl-ACP (n-C16:0ACP) | cytosol | 1.3.1.9 | WP_045824390.1 | -
3-oxoacyl-[acyl-carrier-protein] synthase (n-C18:0) | H+ + Malonyl-[acyl-carrier protein] + Palmitoyl-ACP (n-C16:0ACP) => 3-Oxooctadecanoyl-[acyl-carrier protein] + Acyl carrier protein + CO2 | cytosol | 2.3.1.41 | WP_045824367.1 | -
3-oxoacyl-[acyl-carrier-protein] reductase (n-C18:0) | 3-Oxooctadecanoyl-[acyl-carrier protein] + H+ + Nicotinamide adenine dinucleotide phosphate - reduced <=> (R)-3-Hydroxyoctadecanoyl-[acyl-carrier protein] + Nicotinamide adenine dinucleotide phosphate | cytosol | 1.1.1.100 | WP_045821984.1 or WP_045822763.1 or WP_045824320.1 | -
3-hydroxyacyl-[acyl-carrier-protein] dehydratase (n-C18:0) | (R)-3-Hydroxyoctadecanoyl-[acyl-carrier protein] => H2O + Trans-octadec-2-enoyl-[acyl-carrier protein] | cytosol | 4.2.1.61 | - | -
Enoyl-[acyl-carrier-protein] reductase (NADH) (n-C18:0) | H+ + Nicotinamide adenine dinucleotide - reduced + Trans-octadec-2-enoyl-[acyl-carrier protein] => Nicotinamide adenine dinucleotide + Octadecanoyl-ACP (n-C18:0ACP) | cytosol | 1.3.1.9 | WP_045824390.1 | -
Acyl-[acyl-carrier-protein] synthetase (n-C14:0) | Acyl carrier protein + ATP + Tetradecanoate (n-C14:0) => AMP + Myristoyl-ACP (n-C14:0ACP) + Diphosphate | cytosol | 6.2.1.20 | WP_045824180.1 | -
Acyl-[acyl-carrier-protein] synthetase  (n-C16:0) | Acyl carrier protein + ATP + Hexadecanoate (n-C16:0) => AMP + Palmitoyl-ACP (n-C16:0ACP) + Diphosphate | cytosol | 6.2.1.20 | WP_045824180.1 | -
Acyl-[acyl-carrier-protein] synthetase  (n-C16:1) | Acyl carrier protein + ATP + Hexadecenoate (n-C16:1) => AMP + Cis-hexadec-9-enoyl-[acyl-carrier protein] (n-C16:1) + Diphosphate | cytosol | - | WP_045824180.1 | -
3-oxoacyl-[acyl-carrier-protein] synthase (n-C18:1) | H+ + Cis-hexadec-9-enoyl-[acyl-carrier protein] (n-C16:1) + Malonyl-[acyl-carrier protein] => 3-oxo-cis-vacc-11-enoyl-[acyl-carrier protein] + Acyl carrier protein + CO2 | cytosol | 2.3.1.179 | WP_045824367.1 | -
3-oxoacyl-[acyl-carrier-protein] reductase (n-C18:1) | 3-oxo-cis-vacc-11-enoyl-[acyl-carrier protein] + H+ + Nicotinamide adenine dinucleotide phosphate - reduced => (R)-3-hydroxy-cis-vacc-11-enoyl-[acyl-carrier protein] + Nicotinamide adenine dinucleotide phosphate | cytosol | 1.1.1.100 | WP_045821984.1 or WP_045822763.1 or WP_045824320.1 | -
3-hydroxyacyl-[acyl-carrier-protein] dehydratase (n-C18:1) | (R)-3-hydroxy-cis-vacc-11-enoyl-[acyl-carrier protein] => H2O + Trans-3-cis-11-vacceoyl-[acyl-carrier protein] | cytosol | 4.2.1.61 | - | -
Enoyl-[acyl-carrier-protein] reductase (NADH) (n-C18:1) | H+ + Nicotinamide adenine dinucleotide - reduced + Trans-3-cis-11-vacceoyl-[acyl-carrier protein] => Nicotinamide adenine dinucleotide + Cis-octadec-11-enoyl-[acyl-carrier protein] (n-C18:1) | cytosol | 1.3.1.9 | WP_045824390.1 | -
Acyl-[acyl-carrier-protein] synthetase  (n-C18:1) | Acyl carrier protein + ATP + Octadecenoate (n-C18:1) => AMP + Cis-octadec-11-enoyl-[acyl-carrier protein] (n-C18:1) + Diphosphate | cytosol | - | WP_045824180.1 | -
Acyl-[acyl-carrier-protein] synthetase  (n-C18:0) | Acyl carrier protein + ATP + Octadecanoate (n-C18:0) => AMP + Octadecanoyl-ACP (n-C18:0ACP) + Diphosphate | cytosol | 6.2.1.20 | WP_045824180.1 | -
Acyl-[acyl-carrier-protein] synthetase  (n-C12:0) | Acyl carrier protein + ATP + Dodecanoate (n-C12:0) => AMP + Dodecanoyl-ACP (n-C12:0ACP) + Diphosphate | cytosol | 6.2.1. | WP_045824180.1 | -
Acyl-[acyl-carrier-protein] synthetase  (n-C10:0) | Acyl carrier protein + ATP + Decanoate (n-C10:0) => AMP + Decanoyl-ACP (n-C10:0ACP) + Diphosphate | cytosol | 6.2.1.20 | WP_045824180.1 | -
Fatty-acyl-ACP hydrolase | Decanoyl-ACP (n-C10:0ACP) + H2O => Acyl carrier protein + Decanoate (n-C10:0) + H+ | cytosol | 3.1.2.21 | - | -
Acyl-[acyl-carrier-protein] synthetase  (n-C8:0) | Acyl carrier protein + ATP + Octanoate (n-C8:0) => AMP + Octanoyl-ACP (n-C8:0ACP) + Diphosphate | cytosol | 6.2.1. | WP_045824180.1 | -
Trans-2-decenoyl-ACP isomerase | Trans-Dec-2-enoyl-[acyl-carrier protein] <=> Cis-dec-3-enoyl-[acyl-carrier protein] (n-C10:1) | cytosol | - | - | -
3-oxoacyl-[acyl-carrier-protein] synthase (n-C12:1) | Cis-dec-3-enoyl-[acyl-carrier protein] (n-C10:1) + H+ + Malonyl-[acyl-carrier protein] => 3-oxo-cis-dodec-5-enoyl-[acyl-carrier protein] + Acyl carrier protein + CO2 | cytosol | 2.3.1.41 | WP_045824367.1 | -
3-oxoacyl-[acyl-carrier-protein] reductase (n-C12:1) | 3-oxo-cis-dodec-5-enoyl-[acyl-carrier protein] + H+ + Nicotinamide adenine dinucleotide phosphate - reduced => (R)-3-hydroxy-cis-dodec-5-enoyl-[acyl-carrier protein] + Nicotinamide adenine dinucleotide phosphate | cytosol | 1.1.1.100 | WP_045821984.1 or WP_045822763.1 or WP_045824320.1 | -
3-hydroxyacyl-[acyl-carrier-protein] dehydratase (n-C12:1) | (R)-3-hydroxy-cis-dodec-5-enoyl-[acyl-carrier protein] => H2O + Trans-3-cis-5-dodecenoyl-[acyl-carrier protein] | cytosol | 4.2.1.61 | - | -
Enoyl-[acyl-carrier-protein] reductase (NADH) (n-C12:1) | H+ + Nicotinamide adenine dinucleotide - reduced + Trans-3-cis-5-dodecenoyl-[acyl-carrier protein] => Cis-dodec-5-enoyl-[acyl-carrier protein] (n-C12:1) + Nicotinamide adenine dinucleotide | cytosol | 1.3.1.9 | WP_045824390.1 | -
3-oxoacyl-[acyl-carrier-protein] synthase (n-C14:1) | Cis-dodec-5-enoyl-[acyl-carrier protein] (n-C12:1) + H+ + Malonyl-[acyl-carrier protein] => 3-oxo-cis-myristol-7-eoyl-[acyl-carrier protein] + Acyl carrier protein + CO2 | cytosol | 2.3.1.41 | WP_045824367.1 | -
3-oxoacyl-[acyl-carrier-protein] reductase (n-C14:1) | 3-oxo-cis-myristol-7-eoyl-[acyl-carrier protein] + H+ + Nicotinamide adenine dinucleotide phosphate - reduced => (R)-3-hydroxy-cis-myristol-7-eoyl-[acyl-carrier protein] + Nicotinamide adenine dinucleotide phosphate | cytosol | 1.1.1.100 | WP_045821984.1 or WP_045822763.1 or WP_045824320.1 | -
3-hydroxyacyl-[acyl-carrier-protein] dehydratase (n-C14:1) | (R)-3-hydroxy-cis-myristol-7-eoyl-[acyl-carrier protein] => H2O + Trans-3-cis-7-myristoleoyl-[acyl-carrier protein] | cytosol | 4.2.1.61 | - | -
Enoyl-[acyl-carrier-protein] reductase (NADH) (n-C14:1) | H+ + Nicotinamide adenine dinucleotide - reduced + Trans-3-cis-7-myristoleoyl-[acyl-carrier protein] => Nicotinamide adenine dinucleotide + Cis-tetradec-7-enoyl-[acyl-carrier protein] (n-C14:1) | cytosol | 1.3.1.9 | WP_045824390.1 | -
3-oxoacyl-[acyl-carrier-protein] synthase (n-C16:1) | H+ + Malonyl-[acyl-carrier protein] + Cis-tetradec-7-enoyl-[acyl-carrier protein] (n-C14:1) => 3-oxo-cis-palm-9-eoyl-[acyl-carrier protein] + Acyl carrier protein + CO2 | cytosol | 2.3.1.41 | WP_045824367.1 | -
3-oxoacyl-[acyl-carrier-protein] reductase (n-C16:1) | 3-oxo-cis-palm-9-eoyl-[acyl-carrier protein] + H+ + Nicotinamide adenine dinucleotide phosphate - reduced => (R)-3-hydroxy-cis-palm-9-eoyl-[acyl-carrier protein] + Nicotinamide adenine dinucleotide phosphate | cytosol | 1.1.1.100 | WP_045821984.1 or WP_045822763.1 or WP_045824320.1 | -
3-hydroxyacyl-[acyl-carrier-protein] dehydratase (n-C16:1) | (R)-3-hydroxy-cis-palm-9-eoyl-[acyl-carrier protein] => H2O + Trans-3-cis-9-palmitoleoyl-[acyl-carrier protein] | cytosol | 4.2.1.61 | - | -
Enoyl-[acyl-carrier-protein] reductase (NADH) (n-C16:1) | H+ + Nicotinamide adenine dinucleotide - reduced + Trans-3-cis-9-palmitoleoyl-[acyl-carrier protein] => Cis-hexadec-9-enoyl-[acyl-carrier protein] (n-C16:1) + Nicotinamide adenine dinucleotide | cytosol | 1.3.1.9 | WP_045824390.1 | -
D-alanine-D-alanine ligase (reversible) | 2 D-Alanine + ATP <=> ADP + D-Alanyl-D-alanine + H+ + Phosphate | cytosol | 6.3.2.4 | WP_045821107.1 or WP_045823263.1 | -
UDP-N-acetylmuramoyl-L-alanyl-D-glutamyl-meso-2,6-diaminopimeloyl-D-alanyl-D-alanine synthetase | D-Alanyl-D-alanine + ATP + UDP-N-acetylmuramoyl-L-alanyl-D-gamma-glutamyl-meso-2,6-diaminopimelate => ADP + H+ + Phosphate + UDP-N-acetylmuramoyl-L-alanyl-D-glutamyl-meso-2,6-diaminopimeloyl-D-alanyl-D-alanine | cytosol | 6.3.2.10 | WP_045821108.1 | -
Phospho-N-acetylmuramoyl-pentapeptide-transferase (meso-2,6-diaminopimelate) | Undecaprenyl phosphate + UDP-N-acetylmuramoyl-L-alanyl-D-glutamyl-meso-2,6-diaminopimeloyl-D-alanyl-D-alanine => Undecaprenyl-diphospho-N-acetylmuramoyl-L-alanyl-D-glutamyl-meso-2,6-diaminopimeloyl-D-alanyl-D-alanine + UMP | cytosol | 2.7.8.13 | WP_045823080.1 | -
UDP-N-acetylglucosamine-N-acetylmuramyl-(pentapeptide)pyrophosphoryl-undecaprenol N-acetylglucosamine transferase | UDP-N-acetyl-D-glucosamine + Undecaprenyl-diphospho-N-acetylmuramoyl-L-alanyl-D-glutamyl-meso-2,6-diaminopimeloyl-D-alanyl-D-alanine => H+ + Undecaprenyl-diphospho-N-acetylmuramoyl-(N-acetylglucosamine)-L-ala-D-glu-meso-2,6-diaminopimeloyl-D-ala-D-ala + UDP | cytosol | 2.4.1.227 | WP_045823079.1 | -
PBP substrate translocator | Undecaprenyl-diphospho-N-acetylmuramoyl-(N-acetylglucosamine)-L-ala-D-glu-meso-2,6-diaminopimeloyl-D-ala-D-ala [cytosol] <=> Undecaprenyl-diphospho-N-acetylmuramoyl-(N-acetylglucosamine)-L-ala-D-glu-meso-2,6-diaminopimeloyl-D-ala-D-ala [extracellular space] | several | - | - | -
Ethanolamine ammonia-lyase | Ethanolamine => Acetaldehyde + Ammonium | cytosol | 4.3.1.7 | WP_045821668.1 and WP_045821808.1 | -
Fatty-acid-CoA ligase (decanoate transport via vectoral Co-A coupling) | ATP [cytosol] + Coenzyme A [cytosol] + Decanoate (n-C10:0) [periplasm] + H+ [periplasm] => AMP [cytosol] + Decanoyl-CoA (n-C10:0CoA) [cytosol] + H+ [cytosol] + Diphosphate [cytosol] | several | - | WP_045822734.1 or WP_045824197.1 or WP_045824335.1 or WP_045824404.1 or WP_045824593.1 or WP_082080262.1 or WP_082080374.1 | -
Fatty-acid-CoA ligase (dodecanoate transport via vectoral Co-A coupling) | ATP [cytosol] + Coenzyme A [cytosol] + Dodecanoate (n-C12:0) [periplasm] + H+ [periplasm] => AMP [cytosol] + Dodecanoyl-CoA (n-C12:0CoA) [cytosol] + H+ [cytosol] + Diphosphate [cytosol] | several | - | WP_045822734.1 or WP_045824197.1 or WP_045824335.1 or WP_045824404.1 or WP_045824593.1 or WP_082080262.1 or WP_082080374.1 | -
Fatty-acid-CoA ligase (tetradecanoate transport via vectoral Co-A coupling) | ATP [cytosol] + Coenzyme A [cytosol] + H+ [periplasm] + Tetradecanoate (n-C14:0) [periplasm] => AMP [cytosol] + H+ [cytosol] + Diphosphate [cytosol] + Tetradecanoyl-CoA (n-C14:0CoA) [cytosol] | several | - | WP_045822734.1 or WP_045824197.1 or WP_045824335.1 or WP_045824404.1 or WP_045824593.1 or WP_082080262.1 or WP_082080374.1 | -
Fatty-acid-CoA thioesterase (tetradecanoate) | H2O + Tetradecanoyl-CoA (n-C14:0CoA) => Coenzyme A + H+ + Tetradecanoate (n-C14:0) | cytosol | 3.1.2.2 | WP_045823269.1 | -
Fatty-acid-CoA ligase (tetradecenoate transport via vectoral Co-A coupling) | ATP [cytosol] + Coenzyme A [cytosol] + H+ [periplasm] + Tetradecenoate (n-C14:1) [periplasm] => AMP [cytosol] + H+ [cytosol] + Diphosphate [cytosol] + Tetradecenoyl-CoA (n-C14:1CoA) [cytosol] | several | - | WP_045822734.1 or WP_045824197.1 or WP_045824335.1 or WP_045824404.1 or WP_045824593.1 or WP_082080374.1 | -
Fatty-acid-CoA ligase (hexadecanoate transport via vectoral Co-A coupling) | ATP [cytosol] + Coenzyme A [cytosol] + H+ [periplasm] + Hexadecanoate (n-C16:0) [periplasm] => AMP [cytosol] + H+ [cytosol] + Palmitoyl-CoA (n-C16:0CoA) [cytosol] + Diphosphate [cytosol] | several | - | WP_045822734.1 or WP_045824197.1 or WP_045824335.1 or WP_045824404.1 or WP_045824593.1 or WP_082080262.1 or WP_082080374.1 | -
Fatty-acid-CoA thioesterase (hexadecanoate) | H2O + Palmitoyl-CoA (n-C16:0CoA) => Coenzyme A + H+ + Hexadecanoate (n-C16:0) | cytosol | 3.1.2.22 | WP_045823269.1 | -
Fatty-acid-CoA ligase (hexadecenoate transport via vectoral Co-A coupling) | ATP [cytosol] + Coenzyme A [cytosol] + H+ [periplasm] + Hexadecenoate (n-C16:1) [periplasm] => AMP [cytosol] + H+ [cytosol] + Hexadecenoyl-CoA (n-C16:1CoA) [cytosol] + Diphosphate [cytosol] | several | - | WP_045822734.1 or WP_045824197.1 or WP_045824335.1 or WP_045824404.1 or WP_045824593.1 or WP_082080374.1 | -
Fatty-acid-CoA ligase (octadecanoate transport via vectoral Co-A coupling) | ATP [cytosol] + Coenzyme A [cytosol] + H+ [periplasm] + Octadecanoate (n-C18:0) [periplasm] => AMP [cytosol] + H+ [cytosol] + Diphosphate [cytosol] + Stearoyl-CoA (n-C18:0CoA) [cytosol] | several | - | WP_045822734.1 or WP_045824197.1 or WP_045824335.1 or WP_045824404.1 or WP_045824593.1 or WP_082080374.1 | -
Fatty-acid-CoA thioesterase (octadecanoate) | H2O + Stearoyl-CoA (n-C18:0CoA) => Coenzyme A + H+ + Octadecanoate (n-C18:0) | cytosol | 3.1.2.2 | WP_045823269.1 | -
Fatty-acid-CoA ligase (octadecenoate transport via vectoral Co-A coupling) | ATP [cytosol] + Coenzyme A [cytosol] + H+ [periplasm] + Octadecenoate (n-C18:1) [periplasm] => AMP [cytosol] + H+ [cytosol] + Octadecenoyl-CoA (n-C18:1CoA) [cytosol] + Diphosphate [cytosol] | several | - | WP_045822734.1 or WP_045824197.1 or WP_045824335.1 or WP_045824404.1 or WP_045824593.1 or WP_082080374.1 | -
Fatty-acid-CoA ligase (hexanoate transport via vectoral Co-A coupling) | ATP [cytosol] + Coenzyme A [cytosol] + H+ [periplasm] + Hexanoate (n-C6:0) [periplasm] => AMP [cytosol] + H+ [cytosol] + Hexanoyl-CoA (n-C6:0CoA) [cytosol] + Diphosphate [cytosol] | several | - | WP_045822734.1 or WP_045824197.1 or WP_045824335.1 or WP_045824404.1 or WP_045824593.1 or WP_082080262.1 or WP_082080374.1 | -
Fatty-acid-CoA ligase (octanoate transport via vectoral Co-A coupling) | ATP [cytosol] + Coenzyme A [cytosol] + H+ [periplasm] + Octanoate (n-C8:0) [periplasm] => AMP [cytosol] + H+ [cytosol] + Octanoyl-CoA (n-C8:0CoA) [cytosol] + Diphosphate [cytosol] | several | - | WP_045822734.1 or WP_045824197.1 or WP_045824335.1 or WP_045824404.1 or WP_045824593.1 or WP_082080262.1 or WP_082080374.1 | -
Fatty-acid-CoA thioesterase (octanoate) | H2O + Octanoyl-CoA (n-C8:0CoA) => Coenzyme A + H+ + Octanoate (n-C8:0) | cytosol | - | - | -
Glucosamine-1-phosphate N-acetyltransferase | Acetyl-CoA + D-Glucosamine 1-phosphate => N-Acetyl-D-glucosamine 1-phosphate + Coenzyme A + H+ | cytosol | 2.3.1.157 | WP_045821983.1 | -
UDP-N-acetylglucosamine diphosphorylase | N-Acetyl-D-glucosamine 1-phosphate + H+ + UTP => Diphosphate + UDP-N-acetyl-D-glucosamine | cytosol | 2.7.7.23 | WP_045821983.1 | -
UDP-N-acetylglucosamine 1-carboxyvinyltransferase | Phosphoenolpyruvate + UDP-N-acetyl-D-glucosamine => Phosphate + UDP-N-acetyl-3-O-(1-carboxyvinyl)-D-glucosamine | cytosol | 2.5.1.7 | WP_045822212.1 | -
UDP-N-acetylenolpyruvoylglucosamine reductase | H+ + Nicotinamide adenine dinucleotide phosphate - reduced + UDP-N-acetyl-3-O-(1-carboxyvinyl)-D-glucosamine => Nicotinamide adenine dinucleotide phosphate + UDP-N-acetylmuramate | cytosol | 1.3.1.98 | WP_082079864.1 | -
UDP-N-acetylmuramoyl-L-alanine synthetase | L-Alanine + ATP + UDP-N-acetylmuramate => ADP + H+ + Phosphate + UDP-N-acetylmuramoyl-L-alanine | cytosol | 6.3.2.8 | WP_045823078.1 | -
UDP-N-acetylmuramoyl-L-alanyl-D-glutamate synthetase | ATP + D-Glutamate + UDP-N-acetylmuramoyl-L-alanine => ADP + H+ + Phosphate + UDP-N-acetylmuramoyl-L-alanyl-D-glutamate | cytosol | 6.3.2.9 | WP_082080198.1 | -
UDP-N-acetylmuramoyl-L-alanyl-D-glutamyl-meso-2,6-diaminopimelate synthetase | Meso-2,6-Diaminoheptanedioate + ATP + UDP-N-acetylmuramoyl-L-alanyl-D-glutamate => ADP + H+ + Phosphate + UDP-N-acetylmuramoyl-L-alanyl-D-gamma-glutamyl-meso-2,6-diaminopimelate | cytosol | 6.3.2.13 | WP_045823081.1 or WP_045824697.1 | -
Alpha-D-glucose cytidylyltransferase | CTP + D-Glucose 1-phosphate + H+ <=> Diphosphate + CDP-glucose | cytosol | 2.7.7.33 | - | -
CDP glucose 4 6 dehydratase | CDP-glucose => H2O + CDP-4-dehydro-6-deoxy-D-glucose | cytosol | 4.2.1.45 | - | -
CDP 4 dehydro 6 deoxyglucose reductase | H+ + Nicotinamide adenine dinucleotide - reduced + CDP-4-dehydro-6-deoxy-D-glucose => H2O + Nicotinamide adenine dinucleotide + CDP-4-dehydro-3-6-dideoxy-D-glucose | cytosol | - | - | -
CDP abequose synthase | H+ + Nicotinamide adenine dinucleotide - reduced + CDP-4-dehydro-3-6-dideoxy-D-glucose => Nicotinamide adenine dinucleotide + CDP-abequose | cytosol | - | - | -
Glucose-1-phosphate thymidylyltransferase | DTTP + D-Glucose 1-phosphate + H+ => DTDPglucose + Diphosphate | cytosol | 2.7.7.24 | WP_045821598.1 | -
DTDPglucose 4,6-dehydratase | DTDPglucose => DTDP-4-dehydro-6-deoxy-D-glucose + H2O | cytosol | 4.2.1.46 | WP_045821094.1 or WP_045821597.1 or WP_045823117.1 | -
DTDP-4-dehydrorhamnose 3,5-epimerase | DTDP-4-dehydro-6-deoxy-D-glucose => DTDP-4-dehydro-6-deoxy-L-mannose | cytosol | 5.1.3.13 | WP_045821599.1 | -
DTDP-4-dehydrorhamnose reductase | DTDP-4-dehydro-6-deoxy-L-mannose + H+ + Nicotinamide adenine dinucleotide phosphate - reduced => DTDP-L-rhamnose + Nicotinamide adenine dinucleotide phosphate | cytosol | 1.1.1.133 | WP_045822161.1 | -
UTP-glucose-1-phosphate uridylyltransferase (irreversible) | D-Glucose 1-phosphate + H+ + UTP => Diphosphate + UDPglucose | cytosol | 2.7.7.9 | WP_045823980.1 | -
UDPglucose 6-dehydrogenase | H2O + 2 Nicotinamide adenine dinucleotide + UDPglucose => 3 H+ + 2 Nicotinamide adenine dinucleotide - reduced + UDP-D-glucuronate | cytosol | 1.1.1.22 | WP_045821361.1 | -
Glutamine-fructose-6-phosphate transaminase | D-Fructose 6-phosphate + L-Glutamine => D-Glucosamine 6-phosphate + L-Glutamate | cytosol | 2.6.1.16 | WP_045822070.1 | -
Phosphoglucosamine mutase | D-Glucosamine 1-phosphate <=> D-Glucosamine 6-phosphate | cytosol | 5.4.2.10 | - | -
Glutamate racemase | D-Glutamate <=> L-Glutamate | cytosol | 5.1.1.3 | WP_045822321.1 | -
Mannose-1-phosphate guanylyltransferase (GDP) | GDP + H+ + D-Mannose 1-phosphate => GDP-D-mannose + Phosphate | cytosol | 2.7.7.22 | WP_045822291.1 | -
GDP-mannose mannosyl hydrolase | GDP-D-mannose + H2O => GDP + H+ + D-Mannose | cytosol | - | - | -
Myo-inositol 1-phosphatase | H2O + 1D-myo-Inositol 1-phosphate => Myo-Inositol + Phosphate | cytosol | 3.1.3.25 | WP_045822552.1 or WP_045823040.1 | -
O-antigen Acetyl-Transferase | Acetyl-CoA + Undecaprenyl diphosphate galactose-rhamnose-mannose-abequose => Coenzyme A + Undecaprenyl diphosphate galactose-rhamnose-mannose-abequose-acetyl | cytosol | - | - | -
Undecaprenyl-diphosphatase | H2O + Undecaprenyl diphosphate => H+ + Phosphate + Undecaprenyl phosphate | cytosol | - | WP_045822743.1 or WP_045823802.1 | -
Undecaprenyl-diphosphatase (periplasm) | H2O + Undecaprenyl diphosphate => H+ + Phosphate + Undecaprenyl phosphate | extracellular space | - | WP_045823802.1 | -

Subsystem: Cell Envelope Biosynthesis